Peptidyl-diphthamide biosynthesis in Diaphorina citri

Class: Protein modification. Proteins placed by automatic annotation (unreviewed entries).

Member: diphthine--ammonia ligase (EC 6.3.1.14). Genes: LOC103506799 (A0A3Q0IT94)
  diphthine-[translation elongation factor 2] + NH4(+) + ATP = diphthamide-[translation elongation factor 2] + AMP + diphosphate + H(+) [RHEA:19753]
Member: diphthine methyl ester synthase (EC 2.1.1.314). Genes: LOC103506226 (A0A1S4E897)
  2-[(3S)-amino-3-carboxypropyl]-L-histidyl-[translation elongation factor 2] + 4 S-adenosyl-L-methionine = diphthine methyl ester-[translation elongation factor 2] + 4 S-adenosyl-L-homocysteine + 3 H(+) [RHEA:42652]
Other members. Genes: LOC103509763 (A0A3Q0IZ26)
